A KEGG organism pathway
Organism: Corynebacterium choanae (Prokaryotes > Bacteria > Actinomycetota > Corynebacterium)
Genes are placed on KEGG's reference pathway by orthology. The organism may not use every step.

## Genes
* pdg (CCHOA_10915): Ultraviolet N-glycosylase/AP lyase [K10773; EC 3.2.2.-, 4.2.99.18]
* ung (CCHOA_05025): Uracil-DNA glycosylase [K03648; EC 3.2.2.27]
* mutY (CCHOA_01660): A/G-specific adenine glycosylase [K03575; EC 3.2.2.31]
* fpg1 (CCHOA_07575): Formamidopyrimidine-DNA glycosylase 1 [K10563; EC 3.2.2.23, 4.2.99.18]
* nei2 (CCHOA_11545): Endonuclease 8 1 [K10563; EC 3.2.2.23, 4.2.99.18]
* nei1 (CCHOA_03215): Endonuclease 8 1 [K05522; EC 3.2.2.-, 4.2.99.18]
* mug (CCHOA_01195): G/U mismatch-specific DNA glycosylase [K03649; EC 3.2.2.28]
* xthA (CCHOA_01330): Exodeoxyribonuclease III [K01142; EC 3.1.11.2]
* exoA (CCHOA_09140): Exodeoxyribonuclease [K01142; EC 3.1.11.2]
* polA2 (CCHOA_05065): DNA polymerase I [K02335; EC 2.7.7.7]
* ligA (CCHOA_04760): DNA ligase [K01972; EC 6.5.1.2]

Name of this pathway: Base excision repair - Corynebacterium choanae
KEGG pathway ccho03410
Class: Genetic Information Processing > Replication and repair

Base excision repair (BER) is the predominant DNA damage repair pathway for the processing of small base lesions, derived from oxidation and alkylation damages. BER is normally defined as DNA repair initiated by lesion-specific DNA glycosylases and completed by either of the two sub-pathways: short-patch BER where only one nucleotide is replaced and long-patch BER where 2-13 nucleotides are replaced. Each sub-pathway of BER relies on the formation of protein complexes that assemble at the site of the DNA lesion and facilitate repair in a coordinated fashion. This process of complex formation appears to provide an increase in specificity and efficiency to the BER pathway, thereby facilitating the maintenance of genome integrity by preventing the accumulation of highly toxic repair intermediates.
